(R)-mevalonate biosynthesis in Geospiza fortis

Class: Metabolic intermediate biosynthesis. Proteins placed by automatic annotation (unreviewed entries).

Sub-pathway: (R)-mevalonate from acetyl-CoA
Step 2 of 3: hydroxymethylglutaryl-CoA synthase (EC 2.3.3.10). Genes: HMGCS1 (A0A6I9HIC6), HMGCS2 (A0A6I9Z931)
  acetoacetyl-CoA + acetyl-CoA + H2O = (3S)-3-hydroxy-3-methylglutaryl-CoA + CoA + H(+) [RHEA:10188]
Step 3 of 3: hydroxymethylglutaryl-CoA reductase (NADPH) (EC 1.1.1.34). Genes: HMGCR (A0A6I9HSQ0)
  (R)-mevalonate + 2 NADP(+) + CoA = (3S)-3-hydroxy-3-methylglutaryl-CoA + 2 NADPH + 2 H(+) [RHEA:15989]
